Pathway: Nicotinate and nicotinamide metabolism - Streptomyces prasinus
KEGG pathway spra00760
Organism: Streptomyces prasinus (Prokaryotes > Bacteria > Actinomycetota > Streptomyces)
Projected from a reference pathway through KEGG orthologs, so not all of it need apply to this organism.
Class: Metabolism > Metabolism of cofactors and vitamins

NAD biosynthesis, aspartate => quinolinate => NAD (module M00115, complete in this genome):
Step 1: L-Aspartate => Iminoaspartate. L-Aspartate + Oxygen <=> Iminoaspartate + Hydrogen peroxide (R00481, EC 1.4.3.16). Catalysed by L-aspartate oxidase: CP972_20140.
Step 2: Iminoaspartate => Quinolinate. Quinolinate + 2 H2O + Orthophosphate <=> Iminoaspartate + Glycerone phosphate (R04292, EC 2.5.1.72). Catalysed by quinolinate synthase: nadA (CP972_09930).
Step 3: Quinolinate => Nicotinate D-ribonucleotide. Nicotinate D-ribonucleotide + Diphosphate + CO2 <=> Quinolinate + 5-Phospho-alpha-D-ribose 1-diphosphate (R03348, EC 2.4.2.19). Catalysed by nicotinate-nucleotide pyrophosphorylase (carboxylating): CP972_20145.
Step 4: Nicotinate D-ribonucleotide <=> Deamino-NAD+. ATP + Nicotinate D-ribonucleotide <=> Diphosphate + Deamino-NAD+ (R03005, EC 2.7.7.18). Catalysed by nicotinate-nucleotide adenylyltransferase: CP972_12250.
Step 5: Deamino-NAD+ => NAD+. ATP + Deamino-NAD+ + L-Glutamine + H2O <=> AMP + Diphosphate + NAD+ + L-Glutamate (R00257, EC 6.3.5.1). Catalysed by NAD+ synthase (glutamine-hydrolysing): CP972_10310.

Further reactions:
* Maleic acid <=> Fumarate (R01087, EC 5.2.1.1). Catalysed by maleate isomerase: CP972_13460.
* Succinate semialdehyde => Succinate. Succinate semialdehyde + NAD+ + H2O <=> Succinate + NADH + H+ (R00713, EC 1.2.1.16). Catalysed by succinate-semialdehyde dehydrogenase / glutarate-semialdehyde dehydrogenase: CP972_20465, CP972_21800, CP972_05320.
* Succinate semialdehyde => Succinate. Succinate semialdehyde + NADP+ + H2O <=> Succinate + NADPH + H+ (R00714, EC 1.2.1.16, 1.2.1.79). Catalysed by succinate-semialdehyde dehydrogenase / glutarate-semialdehyde dehydrogenase: CP972_20465, CP972_21800, CP972_05320.
* Nicotinate D-ribonucleotide <=> Nicotinate. Nicotinate D-ribonucleotide + Diphosphate + ADP + Orthophosphate <=> Nicotinate + 5-Phospho-alpha-D-ribose 1-diphosphate + ATP + H2O + H+ (R01724, EC 6.3.4.21). Catalysed by nicotinate phosphoribosyltransferase: CP972_13940.
* Nicotinate D-ribonucleotide => Nicotinate D-ribonucleoside. Nicotinate D-ribonucleotide + H2O <=> Nicotinate D-ribonucleoside + Orthophosphate (R03346, EC 3.1.3.5). Catalysed by 5'-nucleotidase: CP972_16940; 5'-nucleotidase: CP972_13555.
* Nicotinate D-ribonucleoside <=> Nicotinate. Nicotinate D-ribonucleoside + Orthophosphate <=> Nicotinate + alpha-D-Ribose 1-phosphate + H+ (R02295, EC 2.4.2.1). Catalysed by purine-nucleoside phosphorylase: CP972_22420.
* Deamino-NAD+ => Nicotinate D-ribonucleotide. Deamino-NAD+ + H2O <=> AMP + Nicotinate D-ribonucleotide (R03004, EC 3.6.1.22). Catalysed by NAD+ diphosphatase: CP972_23665.
* Nicotinamide => Nicotinate. Nicotinamide + H2O <=> Nicotinate + Ammonia (R01268, EC 3.5.1.19). Catalysed by nicotinamidase/pyrazinamidase: CP972_13945.
* NAD+ => Nicotinamide D-ribonucleotide. NAD+ + H2O <=> AMP + Nicotinamide D-ribonucleotide (R00103, EC 3.6.1.22). Catalysed by NAD+ diphosphatase: CP972_23665.
* Nicotinamide D-ribonucleotide <=> NAD+. ATP + Nicotinamide D-ribonucleotide <=> Diphosphate + NAD+ (R00137, EC 2.7.7.18). Catalysed by nicotinate-nucleotide adenylyltransferase: CP972_12250.
* NAD+ => NADP+. ATP + NAD+ <=> ADP + NADP+ (R00104, EC 2.7.1.23). Catalysed by NAD+ kinase: CP972_07925, CP972_00145.
* NAD+ => Nicotinamide. NAD+ + Histone N6-acetyl-L-lysine + H2O <=> Nicotinamide + Histone-L-lysine + O-Acetyl-ADP-ribose + H+ (R10633, EC 2.3.1.286). Catalysed by NAD-dependent protein deacetylase/lipoamidase: CP972_27150.
* NAD+ => Nicotinamide. NAD+ + Protein N6-acetyl-L-lysine + H2O <=> Nicotinamide + Protein lysine + O-Acetyl-ADP-ribose + H+ (R10634, EC 2.3.1.286). Catalysed by NAD-dependent protein deacetylase/lipoamidase: CP972_27150.
* Nicotinamide D-ribonucleotide => Nicotinate D-ribonucleotide. Nicotinamide D-ribonucleotide + H2O <=> Nicotinate D-ribonucleotide + Ammonia (R02322, EC 3.5.1.42). Catalysed by nicotinamide-nucleotide amidase: CP972_26040.
* Nicotinamide D-ribonucleotide => Nicotinamide-beta-riboside. Nicotinamide D-ribonucleotide + H2O <=> Nicotinamide-beta-riboside + Orthophosphate (R02323, EC 3.1.3.5). Catalysed by 5'-nucleotidase: CP972_16940; 5'-nucleotidase: CP972_13555.
* Nicotinamide-beta-riboside <=> Nicotinamide. Nicotinamide-beta-riboside + Orthophosphate <=> Nicotinamide + alpha-D-Ribose 1-phosphate (R02294, EC 2.4.2.1). Catalysed by purine-nucleoside phosphorylase: CP972_22420.

Modules complete in this genome:
* NAD biosynthesis, aspartate => quinolinate => NAD (M00115)
